Reactions with no subsystem in Komagataella pastoris (genes given as their S. cerevisiae orthologs) (part 10 of 18)
Subsystem of ecModel_batch (Yeast-Species-GEMs, ec_Komagataella_pastoris_GEM), a genome-scale metabolic model of Komagataella pastoris (genes given as their S. cerevisiae orthologs). It holds 3751 reactions and 794 genes.

1864. phosphatidyl-L-serine (1-18:1, 2-16:1) transport, ER membrane-Golgi membrane (No1)
   2.1786e-06 prot_P40527 [cytoplasm] + pmet_r_3816 [endoplasmic reticulum membrane] → phosphatidyl-L-serine (1-18:1, 2-16:1) [Golgi membrane]
   Genes: NEO1 [YIL048W]

1865. phosphatidyl-L-serine (1-18:1, 2-16:1) transport, ER membrane-Golgi membrane (reversible) (arm)
   phosphatidyl-L-serine (1-18:1, 2-16:1) → pmet_r_3816_REV  (Golgi membrane)
   Genes: NEO1 [YIL048W] or DNF3 [YMR162C]

1866. phosphatidyl-L-serine (1-18:1, 2-16:1) transport, ER membrane-Golgi membrane (reversible) (No1)
   2.1786e-06 prot_P40527 [cytoplasm] + pmet_r_3816_REV [Golgi membrane] → phosphatidyl-L-serine (1-18:1, 2-16:1) [endoplasmic reticulum membrane]
   Genes: NEO1 [YIL048W]

1867. phosphatidyl-L-serine (1-18:1, 2-16:1) [endoplasmic reticulum membrane] SLIME rxn
   phosphatidyl-L-serine (1-18:1, 2-16:1) [endoplasmic reticulum membrane] → 0.760002 phosphatidyl-L-serine backbone [endoplasmic reticulum membrane] + 0.254413 C16:1 chain [cytoplasm] + 0.282467 C18:1 chain [cytoplasm]

1868. phosphatidyl-L-serine (1-18:1, 2-16:1) transport, ER membrane-mitochondrial membrane
   phosphatidyl-L-serine (1-18:1, 2-16:1) [endoplasmic reticulum membrane] → phosphatidyl-L-serine (1-18:1, 2-16:1) [mitochondrial membrane]

1869. phosphatidyl-L-serine (1-18:1, 2-16:1) transport, ER membrane-mitochondrial membrane (reversible)
   phosphatidyl-L-serine (1-18:1, 2-16:1) [mitochondrial membrane] → phosphatidyl-L-serine (1-18:1, 2-16:1) [endoplasmic reticulum membrane]

1870. phosphatidyl-L-serine (1-18:1, 2-16:1) transport, ER membrane-vacuolar membrane
   phosphatidyl-L-serine (1-18:1, 2-16:1) [endoplasmic reticulum membrane] → phosphatidyl-L-serine (1-18:1, 2-16:1) [vacuolar membrane]

1871. phosphatidyl-L-serine (1-18:1, 2-16:1) transport, ER membrane-vacuolar membrane (reversible)
   phosphatidyl-L-serine (1-18:1, 2-16:1) [vacuolar membrane] → phosphatidyl-L-serine (1-18:1, 2-16:1) [endoplasmic reticulum membrane]

1872. phosphatidyl-L-serine (1-18:1, 2-16:1) transport, ER membrane-Golgi membrane (arm)
   phosphatidyl-L-serine (1-18:1, 2-16:1) → pmet_r_3816  (endoplasmic reticulum membrane)
   Genes: NEO1 [YIL048W] or DNF3 [YMR162C]

1873. phosphatidyl-L-serine (1-18:1, 2-16:1) transport, ER membrane-Golgi membrane (No2)
   2.1786e-06 prot_Q12674 [cytoplasm] + pmet_r_3816 [endoplasmic reticulum membrane] → phosphatidyl-L-serine (1-18:1, 2-16:1) [Golgi membrane]
   Genes: DNF3 [YMR162C]

1874. phosphatidyl-L-serine (1-18:1, 2-16:1) transport, ER membrane-cell envelope (No1)
   phosphatidyl-L-serine (1-18:1, 2-16:1) [endoplasmic reticulum membrane] + 2.1786e-06 prot_P40527 [cytoplasm] → phosphatidyl-L-serine (1-18:1, 2-16:1) [cell envelope]
   Genes: NEO1 [YIL048W]

1875. phosphatidyl-L-serine (1-18:1, 2-16:1) transport, ER membrane-cell envelope (reversible) (No1)
   phosphatidyl-L-serine (1-18:1, 2-16:1) [cell envelope] + 2.1786e-06 prot_P40527 [cytoplasm] → phosphatidyl-L-serine (1-18:1, 2-16:1) [endoplasmic reticulum membrane]
   Genes: NEO1 [YIL048W]

1876. phosphatidyl-L-serine (1-18:1, 2-16:1) transport, ER membrane-Golgi membrane (reversible) (No2)
   2.1786e-06 prot_Q12674 [cytoplasm] + pmet_r_3816_REV [Golgi membrane] → phosphatidyl-L-serine (1-18:1, 2-16:1) [endoplasmic reticulum membrane]
   Genes: DNF3 [YMR162C]

1877. phosphatidyl-L-serine (1-16:0, 2-18:1) transport, ER membrane-Golgi membrane (No1)
   2.1786e-06 prot_P40527 [cytoplasm] + pmet_r_3817 [endoplasmic reticulum membrane] → phosphatidyl-L-serine (1-16:0, 2-18:1) [Golgi membrane]
   Genes: NEO1 [YIL048W]

1878. phosphatidyl-L-serine (1-16:0, 2-18:1) transport, ER membrane-Golgi membrane (reversible) (arm)
   phosphatidyl-L-serine (1-16:0, 2-18:1) → pmet_r_3817_REV  (Golgi membrane)
   Genes: NEO1 [YIL048W] or DNF3 [YMR162C]

1879. phosphatidyl-L-serine (1-16:0, 2-18:1) transport, ER membrane-Golgi membrane (reversible) (No1)
   2.1786e-06 prot_P40527 [cytoplasm] + pmet_r_3817_REV [Golgi membrane] → phosphatidyl-L-serine (1-16:0, 2-18:1) [endoplasmic reticulum membrane]
   Genes: NEO1 [YIL048W]

1880. phosphatidyl-L-serine (1-16:0, 2-18:1) [endoplasmic reticulum membrane] SLIME rxn
   phosphatidyl-L-serine (1-16:0, 2-18:1) [endoplasmic reticulum membrane] → 0.762018 phosphatidyl-L-serine backbone [endoplasmic reticulum membrane] + 0.256429 C16:0 chain [cytoplasm] + 0.282467 C18:1 chain [cytoplasm]

1881. phosphatidyl-L-serine (1-16:0, 2-18:1) transport, ER membrane-mitochondrial membrane
   phosphatidyl-L-serine (1-16:0, 2-18:1) [endoplasmic reticulum membrane] → phosphatidyl-L-serine (1-16:0, 2-18:1) [mitochondrial membrane]

1882. phosphatidyl-L-serine (1-16:0, 2-18:1) transport, ER membrane-mitochondrial membrane (reversible)
   phosphatidyl-L-serine (1-16:0, 2-18:1) [mitochondrial membrane] → phosphatidyl-L-serine (1-16:0, 2-18:1) [endoplasmic reticulum membrane]

1883. phosphatidyl-L-serine (1-16:0, 2-18:1) transport, ER membrane-vacuolar membrane
   phosphatidyl-L-serine (1-16:0, 2-18:1) [endoplasmic reticulum membrane] → phosphatidyl-L-serine (1-16:0, 2-18:1) [vacuolar membrane]

1884. phosphatidyl-L-serine (1-16:0, 2-18:1) transport, ER membrane-vacuolar membrane (reversible)
   phosphatidyl-L-serine (1-16:0, 2-18:1) [vacuolar membrane] → phosphatidyl-L-serine (1-16:0, 2-18:1) [endoplasmic reticulum membrane]

1885. phosphatidyl-L-serine (1-16:0, 2-18:1) transport, ER membrane-Golgi membrane (arm)
   phosphatidyl-L-serine (1-16:0, 2-18:1) → pmet_r_3817  (endoplasmic reticulum membrane)
   Genes: NEO1 [YIL048W] or DNF3 [YMR162C]

1886. phosphatidyl-L-serine (1-16:0, 2-18:1) transport, ER membrane-Golgi membrane (No2)
   2.1786e-06 prot_Q12674 [cytoplasm] + pmet_r_3817 [endoplasmic reticulum membrane] → phosphatidyl-L-serine (1-16:0, 2-18:1) [Golgi membrane]
   Genes: DNF3 [YMR162C]

1887. phosphatidyl-L-serine (1-16:0, 2-18:1) transport, ER membrane-cell envelope (No1)
   phosphatidyl-L-serine (1-16:0, 2-18:1) [endoplasmic reticulum membrane] + 2.1786e-06 prot_P40527 [cytoplasm] → phosphatidyl-L-serine (1-16:0, 2-18:1) [cell envelope]
   Genes: NEO1 [YIL048W]

1888. phosphatidyl-L-serine (1-16:0, 2-18:1) transport, ER membrane-cell envelope (reversible) (No1)
   phosphatidyl-L-serine (1-16:0, 2-18:1) [cell envelope] + 2.1786e-06 prot_P40527 [cytoplasm] → phosphatidyl-L-serine (1-16:0, 2-18:1) [endoplasmic reticulum membrane]
   Genes: NEO1 [YIL048W]

1889. phosphatidyl-L-serine (1-16:0, 2-18:1) transport, ER membrane-Golgi membrane (reversible) (No2)
   2.1786e-06 prot_Q12674 [cytoplasm] + pmet_r_3817_REV [Golgi membrane] → phosphatidyl-L-serine (1-16:0, 2-18:1) [endoplasmic reticulum membrane]
   Genes: DNF3 [YMR162C]

1890. phosphatidyl-L-serine (1-16:1, 2-18:1) transport, ER membrane-Golgi membrane (No1)
   2.1786e-06 prot_P40527 [cytoplasm] + pmet_r_3818 [endoplasmic reticulum membrane] → phosphatidyl-L-serine (1-16:1, 2-18:1) [Golgi membrane]
   Genes: NEO1 [YIL048W]

1891. phosphatidyl-L-serine (1-16:1, 2-18:1) transport, ER membrane-Golgi membrane (reversible) (arm)
   phosphatidyl-L-serine (1-16:1, 2-18:1) → pmet_r_3818_REV  (Golgi membrane)
   Genes: NEO1 [YIL048W] or DNF3 [YMR162C]

1892. phosphatidyl-L-serine (1-16:1, 2-18:1) transport, ER membrane-Golgi membrane (reversible) (No1)
   2.1786e-06 prot_P40527 [cytoplasm] + pmet_r_3818_REV [Golgi membrane] → phosphatidyl-L-serine (1-16:1, 2-18:1) [endoplasmic reticulum membrane]
   Genes: NEO1 [YIL048W]

1893. phosphatidyl-L-serine (1-16:1, 2-18:1) [endoplasmic reticulum membrane] SLIME rxn
   phosphatidyl-L-serine (1-16:1, 2-18:1) [endoplasmic reticulum membrane] → 0.760002 phosphatidyl-L-serine backbone [endoplasmic reticulum membrane] + 0.254413 C16:1 chain [cytoplasm] + 0.282467 C18:1 chain [cytoplasm]

1894. phosphatidyl-L-serine (1-16:1, 2-18:1) transport, ER membrane-mitochondrial membrane
   phosphatidyl-L-serine (1-16:1, 2-18:1) [endoplasmic reticulum membrane] → phosphatidyl-L-serine (1-16:1, 2-18:1) [mitochondrial membrane]

1895. phosphatidyl-L-serine (1-16:1, 2-18:1) transport, ER membrane-mitochondrial membrane (reversible)
   phosphatidyl-L-serine (1-16:1, 2-18:1) [mitochondrial membrane] → phosphatidyl-L-serine (1-16:1, 2-18:1) [endoplasmic reticulum membrane]

1896. phosphatidyl-L-serine (1-16:1, 2-18:1) transport, ER membrane-vacuolar membrane
   phosphatidyl-L-serine (1-16:1, 2-18:1) [endoplasmic reticulum membrane] → phosphatidyl-L-serine (1-16:1, 2-18:1) [vacuolar membrane]

1897. phosphatidyl-L-serine (1-16:1, 2-18:1) transport, ER membrane-vacuolar membrane (reversible)
   phosphatidyl-L-serine (1-16:1, 2-18:1) [vacuolar membrane] → phosphatidyl-L-serine (1-16:1, 2-18:1) [endoplasmic reticulum membrane]

1898. phosphatidyl-L-serine (1-16:1, 2-18:1) transport, ER membrane-Golgi membrane (arm)
   phosphatidyl-L-serine (1-16:1, 2-18:1) → pmet_r_3818  (endoplasmic reticulum membrane)
   Genes: NEO1 [YIL048W] or DNF3 [YMR162C]

1899. phosphatidyl-L-serine (1-16:1, 2-18:1) transport, ER membrane-Golgi membrane (No2)
   2.1786e-06 prot_Q12674 [cytoplasm] + pmet_r_3818 [endoplasmic reticulum membrane] → phosphatidyl-L-serine (1-16:1, 2-18:1) [Golgi membrane]
   Genes: DNF3 [YMR162C]

1900. phosphatidyl-L-serine (1-16:1, 2-18:1) transport, ER membrane-cell envelope (No1)
   phosphatidyl-L-serine (1-16:1, 2-18:1) [endoplasmic reticulum membrane] + 2.1786e-06 prot_P40527 [cytoplasm] → phosphatidyl-L-serine (1-16:1, 2-18:1) [cell envelope]
   Genes: NEO1 [YIL048W]

1901. phosphatidyl-L-serine (1-16:1, 2-18:1) transport, ER membrane-cell envelope (reversible) (No1)
   phosphatidyl-L-serine (1-16:1, 2-18:1) [cell envelope] + 2.1786e-06 prot_P40527 [cytoplasm] → phosphatidyl-L-serine (1-16:1, 2-18:1) [endoplasmic reticulum membrane]
   Genes: NEO1 [YIL048W]

1902. phosphatidyl-L-serine (1-16:1, 2-18:1) transport, ER membrane-Golgi membrane (reversible) (No2)
   2.1786e-06 prot_Q12674 [cytoplasm] + pmet_r_3818_REV [Golgi membrane] → phosphatidyl-L-serine (1-16:1, 2-18:1) [endoplasmic reticulum membrane]
   Genes: DNF3 [YMR162C]

1903. phosphatidyl-L-serine (1-18:0, 2-18:1) transport, ER membrane-Golgi membrane (No1)
   2.1786e-06 prot_P40527 [cytoplasm] + pmet_r_3819 [endoplasmic reticulum membrane] → phosphatidyl-L-serine (1-18:0, 2-18:1) [Golgi membrane]
   Genes: NEO1 [YIL048W]

1904. phosphatidyl-L-serine (1-18:0, 2-18:1) transport, ER membrane-Golgi membrane (reversible) (arm)
   phosphatidyl-L-serine (1-18:0, 2-18:1) → pmet_r_3819_REV  (Golgi membrane)
   Genes: NEO1 [YIL048W] or DNF3 [YMR162C]

1905. phosphatidyl-L-serine (1-18:0, 2-18:1) transport, ER membrane-Golgi membrane (reversible) (No1)
   2.1786e-06 prot_P40527 [cytoplasm] + pmet_r_3819_REV [Golgi membrane] → phosphatidyl-L-serine (1-18:0, 2-18:1) [endoplasmic reticulum membrane]
   Genes: NEO1 [YIL048W]

1906. phosphatidyl-L-serine (1-18:0, 2-18:1) [endoplasmic reticulum membrane] SLIME rxn
   phosphatidyl-L-serine (1-18:0, 2-18:1) [endoplasmic reticulum membrane] → 0.790072 phosphatidyl-L-serine backbone [endoplasmic reticulum membrane] + 0.284483 C18:0 chain [cytoplasm] + 0.282467 C18:1 chain [cytoplasm]

1907. phosphatidyl-L-serine (1-18:0, 2-18:1) transport, ER membrane-mitochondrial membrane
   phosphatidyl-L-serine (1-18:0, 2-18:1) [endoplasmic reticulum membrane] → phosphatidyl-L-serine (1-18:0, 2-18:1) [mitochondrial membrane]

1908. phosphatidyl-L-serine (1-18:0, 2-18:1) transport, ER membrane-mitochondrial membrane (reversible)
   phosphatidyl-L-serine (1-18:0, 2-18:1) [mitochondrial membrane] → phosphatidyl-L-serine (1-18:0, 2-18:1) [endoplasmic reticulum membrane]

1909. phosphatidyl-L-serine (1-18:0, 2-18:1) transport, ER membrane-vacuolar membrane
   phosphatidyl-L-serine (1-18:0, 2-18:1) [endoplasmic reticulum membrane] → phosphatidyl-L-serine (1-18:0, 2-18:1) [vacuolar membrane]

1910. phosphatidyl-L-serine (1-18:0, 2-18:1) transport, ER membrane-vacuolar membrane (reversible)
   phosphatidyl-L-serine (1-18:0, 2-18:1) [vacuolar membrane] → phosphatidyl-L-serine (1-18:0, 2-18:1) [endoplasmic reticulum membrane]

1911. phosphatidyl-L-serine (1-18:0, 2-18:1) transport, ER membrane-Golgi membrane (arm)
   phosphatidyl-L-serine (1-18:0, 2-18:1) → pmet_r_3819  (endoplasmic reticulum membrane)
   Genes: NEO1 [YIL048W] or DNF3 [YMR162C]

1912. phosphatidyl-L-serine (1-18:0, 2-18:1) transport, ER membrane-Golgi membrane (No2)
   2.1786e-06 prot_Q12674 [cytoplasm] + pmet_r_3819 [endoplasmic reticulum membrane] → phosphatidyl-L-serine (1-18:0, 2-18:1) [Golgi membrane]
   Genes: DNF3 [YMR162C]

1913. phosphatidyl-L-serine (1-18:0, 2-18:1) transport, ER membrane-cell envelope (No1)
   phosphatidyl-L-serine (1-18:0, 2-18:1) [endoplasmic reticulum membrane] + 2.1786e-06 prot_P40527 [cytoplasm] → phosphatidyl-L-serine (1-18:0, 2-18:1) [cell envelope]
   Genes: NEO1 [YIL048W]

1914. phosphatidyl-L-serine (1-18:0, 2-18:1) transport, ER membrane-cell envelope (reversible) (No1)
   phosphatidyl-L-serine (1-18:0, 2-18:1) [cell envelope] + 2.1786e-06 prot_P40527 [cytoplasm] → phosphatidyl-L-serine (1-18:0, 2-18:1) [endoplasmic reticulum membrane]
   Genes: NEO1 [YIL048W]

1915. phosphatidyl-L-serine (1-18:0, 2-18:1) transport, ER membrane-Golgi membrane (reversible) (No2)
   2.1786e-06 prot_Q12674 [cytoplasm] + pmet_r_3819_REV [Golgi membrane] → phosphatidyl-L-serine (1-18:0, 2-18:1) [endoplasmic reticulum membrane]
   Genes: DNF3 [YMR162C]

1916. phosphatidyl-L-serine (1-18:1, 2-18:1) transport, ER membrane-Golgi membrane (No1)
   2.1786e-06 prot_P40527 [cytoplasm] + pmet_r_3820 [endoplasmic reticulum membrane] → phosphatidyl-L-serine (1-18:1, 2-18:1) [Golgi membrane]
   Genes: NEO1 [YIL048W]

1917. phosphatidyl-L-serine (1-18:1, 2-18:1) transport, ER membrane-Golgi membrane (reversible) (arm)
   phosphatidyl-L-serine (1-18:1, 2-18:1) → pmet_r_3820_REV  (Golgi membrane)
   Genes: NEO1 [YIL048W] or DNF3 [YMR162C]

1918. phosphatidyl-L-serine (1-18:1, 2-18:1) transport, ER membrane-Golgi membrane (reversible) (No1)
   2.1786e-06 prot_P40527 [cytoplasm] + pmet_r_3820_REV [Golgi membrane] → phosphatidyl-L-serine (1-18:1, 2-18:1) [endoplasmic reticulum membrane]
   Genes: NEO1 [YIL048W]

1919. phosphatidyl-L-serine (1-18:1, 2-18:1) [endoplasmic reticulum membrane] SLIME rxn
   phosphatidyl-L-serine (1-18:1, 2-18:1) [endoplasmic reticulum membrane] → 0.788056 phosphatidyl-L-serine backbone [endoplasmic reticulum membrane] + 0.564934 C18:1 chain [cytoplasm]

1920. phosphatidyl-L-serine (1-18:1, 2-18:1) transport, ER membrane-mitochondrial membrane
   phosphatidyl-L-serine (1-18:1, 2-18:1) [endoplasmic reticulum membrane] → phosphatidyl-L-serine (1-18:1, 2-18:1) [mitochondrial membrane]

1921. phosphatidyl-L-serine (1-18:1, 2-18:1) transport, ER membrane-mitochondrial membrane (reversible)
   phosphatidyl-L-serine (1-18:1, 2-18:1) [mitochondrial membrane] → phosphatidyl-L-serine (1-18:1, 2-18:1) [endoplasmic reticulum membrane]

1922. phosphatidyl-L-serine (1-18:1, 2-18:1) transport, ER membrane-vacuolar membrane
   phosphatidyl-L-serine (1-18:1, 2-18:1) [endoplasmic reticulum membrane] → phosphatidyl-L-serine (1-18:1, 2-18:1) [vacuolar membrane]

1923. phosphatidyl-L-serine (1-18:1, 2-18:1) transport, ER membrane-vacuolar membrane (reversible)
   phosphatidyl-L-serine (1-18:1, 2-18:1) [vacuolar membrane] → phosphatidyl-L-serine (1-18:1, 2-18:1) [endoplasmic reticulum membrane]

1924. phosphatidyl-L-serine (1-18:1, 2-18:1) transport, ER membrane-Golgi membrane (arm)
   phosphatidyl-L-serine (1-18:1, 2-18:1) → pmet_r_3820  (endoplasmic reticulum membrane)
   Genes: NEO1 [YIL048W] or DNF3 [YMR162C]

1925. phosphatidyl-L-serine (1-18:1, 2-18:1) transport, ER membrane-Golgi membrane (No2)
   2.1786e-06 prot_Q12674 [cytoplasm] + pmet_r_3820 [endoplasmic reticulum membrane] → phosphatidyl-L-serine (1-18:1, 2-18:1) [Golgi membrane]
   Genes: DNF3 [YMR162C]

1926. phosphatidyl-L-serine (1-18:1, 2-18:1) transport, ER membrane-cell envelope (No1)
   phosphatidyl-L-serine (1-18:1, 2-18:1) [endoplasmic reticulum membrane] + 2.1786e-06 prot_P40527 [cytoplasm] → phosphatidyl-L-serine (1-18:1, 2-18:1) [cell envelope]
   Genes: NEO1 [YIL048W]

1927. phosphatidyl-L-serine (1-18:1, 2-18:1) transport, ER membrane-cell envelope (reversible) (No1)
   phosphatidyl-L-serine (1-18:1, 2-18:1) [cell envelope] + 2.1786e-06 prot_P40527 [cytoplasm] → phosphatidyl-L-serine (1-18:1, 2-18:1) [endoplasmic reticulum membrane]
   Genes: NEO1 [YIL048W]

1928. phosphatidyl-L-serine (1-18:1, 2-18:1) transport, ER membrane-Golgi membrane (reversible) (No2)
   2.1786e-06 prot_Q12674 [cytoplasm] + pmet_r_3820_REV [Golgi membrane] → phosphatidyl-L-serine (1-18:1, 2-18:1) [endoplasmic reticulum membrane]
   Genes: DNF3 [YMR162C]

1929. draw_prot_P40545
   29.5562 prot_pool → prot_P40545  (cytoplasm)
   Genes: HIS6 [YIL020C]

1930. draw_prot_P40553
   24.1193 prot_pool → prot_P40553  (cytoplasm)
   Genes: DOT5 [YIL010W]

1931. draw_prot_P40580
   28.8039 prot_pool → prot_P40580  (cytoplasm)
   Genes: IRC24 [YIR036C]

1932. draw_prot_P40581
   18.6412 prot_pool → prot_P40581  (cytoplasm)
   Genes: HYR1 [YIR037W]

1933. draw_prot_P40582
   26.7946 prot_pool → prot_P40582  (cytoplasm)
   Genes: GTT1 [YIR038C]

1934. draw_prot_P40825
   110.058 prot_pool → prot_P40825  (cytoplasm)
   Genes: ALA1 [YOR335C]

1935. draw_prot_P40857
   24.5105 prot_pool → prot_P40857  (cytoplasm)
   Genes: PHS1 [YJL097W]

1936. draw_prot_P40970
   63.1103 prot_pool → prot_P40970  (cytoplasm)
   Genes: LCB2 [YDR062W]

1937. draw_prot_P40988
   62.7913 prot_pool → prot_P40988  (cytoplasm)
   Genes: FET4 [YMR319C]

1938. draw_prot_P40989
   216.988 prot_pool → prot_P40989  (cytoplasm)
   Genes: GSC2 [YGR032W]

1939. draw_prot_P41277
   27.9465 prot_pool → prot_P41277  (cytoplasm)
   Genes: GPP1 [YIL053W]

1940. 2-Deoxy-D-glucose 6-phosphate phosphohydrolase (No1)
   H2O + 2-deoxy-D-glucose 6-phosphate + 3.3347e-07 prot_P41277 → phosphate + 2-deoxy-D-glucose  (cytoplasm)
   Genes: GPP1 [YIL053W]

1941. 2-Deoxy-D-glucose 6-phosphate phosphohydrolase (reversible) (No1)
   phosphate + 2-deoxy-D-glucose + 3.3347e-07 prot_P41277 → H2O + 2-deoxy-D-glucose 6-phosphate  (cytoplasm)
   Genes: GPP1 [YIL053W]

1942. glycerol-1-phosphate phosphohydrolase (No1)
   H2O + glycerol 1-phosphate + 3.3347e-07 prot_P41277 → glycerol + phosphate  (cytoplasm)
   Genes: GPP1 [YIL053W]

1943. glycerol transport via channel
   glycerol [cytoplasm] → glycerol [extracellular]
   Genes: FPS1 [YLL043W]

1944. glycerol transport
   glycerol [extracellular] + H+ [extracellular] → glycerol [cytoplasm] + H+ [cytoplasm]
   Genes: STL1 [YDR536W] or GUP2 [YPL189W]

1945. glycerol transport, lipid particle-cytoplasm (reversible)
   glycerol [cytoplasm] → glycerol [lipid particle]

1946. glycerol transport, lipid particle-cytoplasm
   glycerol [lipid particle] → glycerol [cytoplasm]

1947. draw_prot_P41338
   41.7282 prot_pool → prot_P41338  (cytoplasm)
   Genes: ERG10 [YPL028W]

1948. draw_prot_P41734
   27.3459 prot_pool → prot_P41734  (cytoplasm)
   Genes: IAH1 [YOR126C]

1949. ethyl acetate-hydrolyzing esterase (No1)
   ethyl acetate + H2O + 0.0011478 prot_P41734 → acetate + ethanol + H+  (cytoplasm)
   Genes: IAH1 [YOR126C]

1950. ethanol transport
   ethanol [cytoplasm] → ethanol [extracellular]

1951. ethanol transport (reversible)
   ethanol [extracellular] → ethanol [cytoplasm]

1952. ethanol transport, mitochondrial
   ethanol [cytoplasm] → ethanol [mitochondrion]

1953. ethanol transport, mitochondrial (reversible)
   ethanol [mitochondrion] → ethanol [cytoplasm]

1954. isoamyl acetate-hydrolyzing esterase (No1)
   H2O + isoamyl acetate + 3.5162e-11 prot_P41734 → acetate + H+ + isoamylol  (cytoplasm)
   Genes: IAH1 [YOR126C]

1955. isoamyl alcohol transport
   isoamylol [cytoplasm] → isoamylol [extracellular]

1956. isoamyl alcohol transport (reversible)
   isoamylol [extracellular] → isoamylol [cytoplasm]

1957. isoamyl alcohol transport
   isoamylol [cytoplasm] → isoamylol [mitochondrion]

1958. isoamyl alcohol transport (reversible)
   isoamylol [mitochondrion] → isoamylol [cytoplasm]

1959. isobutyl acetate-hydrolyzing esterase (No1)
   H2O + isobutyl acetate + 3.5162e-11 prot_P41734 → acetate + H+ + isobutanol  (cytoplasm)
   Genes: IAH1 [YOR126C]

1960. isobutyl alcohol transport
   isobutanol [cytoplasm] → isobutanol [extracellular]

1961. isobutyl alcohol transport (reversible)
   isobutanol [extracellular] → isobutanol [cytoplasm]

1962. isobutyl alcohol transport
   isobutanol [cytoplasm] → isobutanol [mitochondrion]

1963. isobutyl alcohol transport (reversible)
   isobutanol [mitochondrion] → isobutanol [cytoplasm]

1964. draw_prot_P41735
   26.0594 prot_pool → prot_P41735  (cytoplasm)
   Genes: CAT5 [YOR125C]

1965. draw_prot_P41835
   58.0581 prot_pool → prot_P41835  (cytoplasm)
   Genes: THI6 [YPL214C]

1966. draw_prot_P41903
   40.2593 prot_pool → prot_P41903  (cytoplasm)
   Genes: TES1 [YJR019C]

1967. draw_prot_P41911
   49.4211 prot_pool → prot_P41911  (cytoplasm)
   Genes: GPD2 [YOL059W]

1968. draw_prot_P41921
   53.4402 prot_pool → prot_P41921  (cytoplasm)
   Genes: GLR1 [YPL091W]

1969. draw_prot_P41940
   39.5654 prot_pool → prot_P41940  (cytoplasm)
   Genes: PSA1 [YDL055C]

1970. draw_prot_P42826
   68.3202 prot_pool → prot_P42826  (cytoplasm)
   Genes: XKS1 [YGR194C]

1971. draw_prot_P42837
   101.745 prot_pool → prot_P42837  (cytoplasm)
   Genes: FIG4 [YNL325C]

1972. PI 3,5-P2 phosphatase (1-16:0, 2-16:1), vacuolar membrane (No1)
   H2O [vacuolar membrane] + 1-phosphatidyl-1D-myo-inositol 3,5-bisphosphate (1-16:0, 2-16:1) [vacuolar membrane] + 3.5162e-11 prot_P42837 [cytoplasm] + 3.5162e-11 prot_Q06708 [cytoplasm] → phosphate [vacuolar membrane] + 1-phosphatidyl-1D-myo-inositol 3-phosphate (1-16:0, 2-16:1) [vacuolar membrane]
   Genes: VAC14 [YLR386W] and FIG4 [YNL325C]

1973. 1-phosphatidyl-1D-myo-inositol 3-phosphate (1-16:0, 2-16:1) transport, vacuolar membrane-ER membrane
   1-phosphatidyl-1D-myo-inositol 3-phosphate (1-16:0, 2-16:1) [vacuolar membrane] → 1-phosphatidyl-1D-myo-inositol 3-phosphate (1-16:0, 2-16:1) [endoplasmic reticulum membrane]

1974. 1-phosphatidyl-1D-myo-inositol 3-phosphate (1-16:0, 2-16:1) transport, vacuolar membrane-ER membrane (reversible)
   1-phosphatidyl-1D-myo-inositol 3-phosphate (1-16:0, 2-16:1) [endoplasmic reticulum membrane] → 1-phosphatidyl-1D-myo-inositol 3-phosphate (1-16:0, 2-16:1) [vacuolar membrane]

1975. 1-phosphatidyl-1D-myo-inositol 3-phosphate (1-16:0, 2-16:1) transport, vacuolar membrane-Golgi membrane
   1-phosphatidyl-1D-myo-inositol 3-phosphate (1-16:0, 2-16:1) [vacuolar membrane] → 1-phosphatidyl-1D-myo-inositol 3-phosphate (1-16:0, 2-16:1) [Golgi membrane]

1976. 1-phosphatidyl-1D-myo-inositol 3-phosphate (1-16:0, 2-16:1) transport, vacuolar membrane-Golgi membrane (reversible)
   1-phosphatidyl-1D-myo-inositol 3-phosphate (1-16:0, 2-16:1) [Golgi membrane] → 1-phosphatidyl-1D-myo-inositol 3-phosphate (1-16:0, 2-16:1) [vacuolar membrane]

1977. PI 3,5-P2 phosphatase (1-16:1, 2-16:1), vacuolar membrane (No1)
   H2O [vacuolar membrane] + 1-phosphatidyl-1D-myo-inositol 3,5-bisphosphate (1-16:1, 2-16:1) [vacuolar membrane] + 3.5162e-11 prot_P42837 [cytoplasm] + 3.5162e-11 prot_Q06708 [cytoplasm] → phosphate [vacuolar membrane] + 1-phosphatidyl-1D-myo-inositol 3-phosphate (1-16:1, 2-16:1) [vacuolar membrane]
   Genes: VAC14 [YLR386W] and FIG4 [YNL325C]

1978. 1-phosphatidyl-1D-myo-inositol 3-phosphate (1-16:1, 2-16:1) transport, vacuolar membrane-ER membrane
   1-phosphatidyl-1D-myo-inositol 3-phosphate (1-16:1, 2-16:1) [vacuolar membrane] → 1-phosphatidyl-1D-myo-inositol 3-phosphate (1-16:1, 2-16:1) [endoplasmic reticulum membrane]

1979. 1-phosphatidyl-1D-myo-inositol 3-phosphate (1-16:1, 2-16:1) transport, vacuolar membrane-ER membrane (reversible)
   1-phosphatidyl-1D-myo-inositol 3-phosphate (1-16:1, 2-16:1) [endoplasmic reticulum membrane] → 1-phosphatidyl-1D-myo-inositol 3-phosphate (1-16:1, 2-16:1) [vacuolar membrane]

1980. 1-phosphatidyl-1D-myo-inositol 3-phosphate (1-16:1, 2-16:1) transport, vacuolar membrane-Golgi membrane
   1-phosphatidyl-1D-myo-inositol 3-phosphate (1-16:1, 2-16:1) [vacuolar membrane] → 1-phosphatidyl-1D-myo-inositol 3-phosphate (1-16:1, 2-16:1) [Golgi membrane]

1981. 1-phosphatidyl-1D-myo-inositol 3-phosphate (1-16:1, 2-16:1) transport, vacuolar membrane-Golgi membrane (reversible)
   1-phosphatidyl-1D-myo-inositol 3-phosphate (1-16:1, 2-16:1) [Golgi membrane] → 1-phosphatidyl-1D-myo-inositol 3-phosphate (1-16:1, 2-16:1) [vacuolar membrane]

1982. PI 3,5-P2 phosphatase (1-18:0, 2-16:1), vacuolar membrane (No1)
   H2O [vacuolar membrane] + 1-phosphatidyl-1D-myo-inositol 3,5-bisphosphate (1-18:0, 2-16:1) [vacuolar membrane] + 3.5162e-11 prot_P42837 [cytoplasm] + 3.5162e-11 prot_Q06708 [cytoplasm] → phosphate [vacuolar membrane] + 1-phosphatidyl-1D-myo-inositol 3-phosphate (1-18:0, 2-16:1) [vacuolar membrane]
   Genes: VAC14 [YLR386W] and FIG4 [YNL325C]

1983. 1-phosphatidyl-1D-myo-inositol 3-phosphate (1-18:0, 2-16:1) transport, vacuolar membrane-ER membrane
   1-phosphatidyl-1D-myo-inositol 3-phosphate (1-18:0, 2-16:1) [vacuolar membrane] → 1-phosphatidyl-1D-myo-inositol 3-phosphate (1-18:0, 2-16:1) [endoplasmic reticulum membrane]

1984. 1-phosphatidyl-1D-myo-inositol 3-phosphate (1-18:0, 2-16:1) transport, vacuolar membrane-ER membrane (reversible)
   1-phosphatidyl-1D-myo-inositol 3-phosphate (1-18:0, 2-16:1) [endoplasmic reticulum membrane] → 1-phosphatidyl-1D-myo-inositol 3-phosphate (1-18:0, 2-16:1) [vacuolar membrane]

1985. 1-phosphatidyl-1D-myo-inositol 3-phosphate (1-18:0, 2-16:1) transport, vacuolar membrane-Golgi membrane
   1-phosphatidyl-1D-myo-inositol 3-phosphate (1-18:0, 2-16:1) [vacuolar membrane] → 1-phosphatidyl-1D-myo-inositol 3-phosphate (1-18:0, 2-16:1) [Golgi membrane]

1986. 1-phosphatidyl-1D-myo-inositol 3-phosphate (1-18:0, 2-16:1) transport, vacuolar membrane-Golgi membrane (reversible)
   1-phosphatidyl-1D-myo-inositol 3-phosphate (1-18:0, 2-16:1) [Golgi membrane] → 1-phosphatidyl-1D-myo-inositol 3-phosphate (1-18:0, 2-16:1) [vacuolar membrane]

1987. PI 3,5-P2 phosphatase (1-18:1, 2-16:1), vacuolar membrane (No1)
   H2O [vacuolar membrane] + 1-phosphatidyl-1D-myo-inositol 3,5-bisphosphate (1-18:1, 2-16:1) [vacuolar membrane] + 3.5162e-11 prot_P42837 [cytoplasm] + 3.5162e-11 prot_Q06708 [cytoplasm] → phosphate [vacuolar membrane] + 1-phosphatidyl-1D-myo-inositol 3-phosphate (1-18:1, 2-16:1) [vacuolar membrane]
   Genes: VAC14 [YLR386W] and FIG4 [YNL325C]

1988. 1-phosphatidyl-1D-myo-inositol 3-phosphate (1-18:1, 2-16:1) transport, vacuolar membrane-ER membrane
   1-phosphatidyl-1D-myo-inositol 3-phosphate (1-18:1, 2-16:1) [vacuolar membrane] → 1-phosphatidyl-1D-myo-inositol 3-phosphate (1-18:1, 2-16:1) [endoplasmic reticulum membrane]

1989. 1-phosphatidyl-1D-myo-inositol 3-phosphate (1-18:1, 2-16:1) transport, vacuolar membrane-ER membrane (reversible)
   1-phosphatidyl-1D-myo-inositol 3-phosphate (1-18:1, 2-16:1) [endoplasmic reticulum membrane] → 1-phosphatidyl-1D-myo-inositol 3-phosphate (1-18:1, 2-16:1) [vacuolar membrane]

1990. 1-phosphatidyl-1D-myo-inositol 3-phosphate (1-18:1, 2-16:1) transport, vacuolar membrane-Golgi membrane
   1-phosphatidyl-1D-myo-inositol 3-phosphate (1-18:1, 2-16:1) [vacuolar membrane] → 1-phosphatidyl-1D-myo-inositol 3-phosphate (1-18:1, 2-16:1) [Golgi membrane]

1991. 1-phosphatidyl-1D-myo-inositol 3-phosphate (1-18:1, 2-16:1) transport, vacuolar membrane-Golgi membrane (reversible)
   1-phosphatidyl-1D-myo-inositol 3-phosphate (1-18:1, 2-16:1) [Golgi membrane] → 1-phosphatidyl-1D-myo-inositol 3-phosphate (1-18:1, 2-16:1) [vacuolar membrane]

1992. PI 3,5-P2 phosphatase (1-16:0, 2-18:1), vacuolar membrane (No1)
   H2O [vacuolar membrane] + 1-phosphatidyl-1D-myo-inositol 3,5-bisphosphate (1-16:0, 2-18:1) [vacuolar membrane] + 3.5162e-11 prot_P42837 [cytoplasm] + 3.5162e-11 prot_Q06708 [cytoplasm] → phosphate [vacuolar membrane] + 1-phosphatidyl-1D-myo-inositol 3-phosphate (1-16:0, 2-18:1) [vacuolar membrane]
   Genes: VAC14 [YLR386W] and FIG4 [YNL325C]

1993. 1-phosphatidyl-1D-myo-inositol 3-phosphate (1-16:0, 2-18:1) transport, vacuolar membrane-ER membrane
   1-phosphatidyl-1D-myo-inositol 3-phosphate (1-16:0, 2-18:1) [vacuolar membrane] → 1-phosphatidyl-1D-myo-inositol 3-phosphate (1-16:0, 2-18:1) [endoplasmic reticulum membrane]

1994. 1-phosphatidyl-1D-myo-inositol 3-phosphate (1-16:0, 2-18:1) transport, vacuolar membrane-ER membrane (reversible)
   1-phosphatidyl-1D-myo-inositol 3-phosphate (1-16:0, 2-18:1) [endoplasmic reticulum membrane] → 1-phosphatidyl-1D-myo-inositol 3-phosphate (1-16:0, 2-18:1) [vacuolar membrane]

1995. 1-phosphatidyl-1D-myo-inositol 3-phosphate (1-16:0, 2-18:1) transport, vacuolar membrane-Golgi membrane
   1-phosphatidyl-1D-myo-inositol 3-phosphate (1-16:0, 2-18:1) [vacuolar membrane] → 1-phosphatidyl-1D-myo-inositol 3-phosphate (1-16:0, 2-18:1) [Golgi membrane]

1996. 1-phosphatidyl-1D-myo-inositol 3-phosphate (1-16:0, 2-18:1) transport, vacuolar membrane-Golgi membrane (reversible)
   1-phosphatidyl-1D-myo-inositol 3-phosphate (1-16:0, 2-18:1) [Golgi membrane] → 1-phosphatidyl-1D-myo-inositol 3-phosphate (1-16:0, 2-18:1) [vacuolar membrane]

1997. PI 3,5-P2 phosphatase (1-16:1, 2-18:1), vacuolar membrane (No1)
   H2O [vacuolar membrane] + 1-phosphatidyl-1D-myo-inositol 3,5-bisphosphate (1-16:1, 2-18:1) [vacuolar membrane] + 3.5162e-11 prot_P42837 [cytoplasm] + 3.5162e-11 prot_Q06708 [cytoplasm] → phosphate [vacuolar membrane] + 1-phosphatidyl-1D-myo-inositol 3-phosphate (1-16:1, 2-18:1) [vacuolar membrane]
   Genes: VAC14 [YLR386W] and FIG4 [YNL325C]

1998. 1-phosphatidyl-1D-myo-inositol 3-phosphate (1-16:1, 2-18:1) transport, vacuolar membrane-ER membrane
   1-phosphatidyl-1D-myo-inositol 3-phosphate (1-16:1, 2-18:1) [vacuolar membrane] → 1-phosphatidyl-1D-myo-inositol 3-phosphate (1-16:1, 2-18:1) [endoplasmic reticulum membrane]

1999. 1-phosphatidyl-1D-myo-inositol 3-phosphate (1-16:1, 2-18:1) transport, vacuolar membrane-ER membrane (reversible)
   1-phosphatidyl-1D-myo-inositol 3-phosphate (1-16:1, 2-18:1) [endoplasmic reticulum membrane] → 1-phosphatidyl-1D-myo-inositol 3-phosphate (1-16:1, 2-18:1) [vacuolar membrane]

2000. 1-phosphatidyl-1D-myo-inositol 3-phosphate (1-16:1, 2-18:1) transport, vacuolar membrane-Golgi membrane
   1-phosphatidyl-1D-myo-inositol 3-phosphate (1-16:1, 2-18:1) [vacuolar membrane] → 1-phosphatidyl-1D-myo-inositol 3-phosphate (1-16:1, 2-18:1) [Golgi membrane]

2001. 1-phosphatidyl-1D-myo-inositol 3-phosphate (1-16:1, 2-18:1) transport, vacuolar membrane-Golgi membrane (reversible)
   1-phosphatidyl-1D-myo-inositol 3-phosphate (1-16:1, 2-18:1) [Golgi membrane] → 1-phosphatidyl-1D-myo-inositol 3-phosphate (1-16:1, 2-18:1) [vacuolar membrane]

2002. PI 3,5-P2 phosphatase (1-18:0, 2-18:1), vacuolar membrane (No1)
   H2O [vacuolar membrane] + 1-phosphatidyl-1D-myo-inositol 3,5-bisphosphate (1-18:0, 2-18:1) [vacuolar membrane] + 3.5162e-11 prot_P42837 [cytoplasm] + 3.5162e-11 prot_Q06708 [cytoplasm] → phosphate [vacuolar membrane] + 1-phosphatidyl-1D-myo-inositol 3-phosphate (1-18:0, 2-18:1) [vacuolar membrane]
   Genes: VAC14 [YLR386W] and FIG4 [YNL325C]

2003. 1-phosphatidyl-1D-myo-inositol 3-phosphate (1-18:0, 2-18:1) transport, vacuolar membrane-ER membrane
   1-phosphatidyl-1D-myo-inositol 3-phosphate (1-18:0, 2-18:1) [vacuolar membrane] → 1-phosphatidyl-1D-myo-inositol 3-phosphate (1-18:0, 2-18:1) [endoplasmic reticulum membrane]

2004. 1-phosphatidyl-1D-myo-inositol 3-phosphate (1-18:0, 2-18:1) transport, vacuolar membrane-ER membrane (reversible)
   1-phosphatidyl-1D-myo-inositol 3-phosphate (1-18:0, 2-18:1) [endoplasmic reticulum membrane] → 1-phosphatidyl-1D-myo-inositol 3-phosphate (1-18:0, 2-18:1) [vacuolar membrane]

2005. 1-phosphatidyl-1D-myo-inositol 3-phosphate (1-18:0, 2-18:1) transport, vacuolar membrane-Golgi membrane
   1-phosphatidyl-1D-myo-inositol 3-phosphate (1-18:0, 2-18:1) [vacuolar membrane] → 1-phosphatidyl-1D-myo-inositol 3-phosphate (1-18:0, 2-18:1) [Golgi membrane]

2006. 1-phosphatidyl-1D-myo-inositol 3-phosphate (1-18:0, 2-18:1) transport, vacuolar membrane-Golgi membrane (reversible)
   1-phosphatidyl-1D-myo-inositol 3-phosphate (1-18:0, 2-18:1) [Golgi membrane] → 1-phosphatidyl-1D-myo-inositol 3-phosphate (1-18:0, 2-18:1) [vacuolar membrane]

2007. PI 3,5-P2 phosphatase (1-18:1, 2-18:1), vacuolar membrane (No1)
   H2O [vacuolar membrane] + 1-phosphatidyl-1D-myo-inositol 3,5-bisphosphate (1-18:1, 2-18:1) [vacuolar membrane] + 3.5162e-11 prot_P42837 [cytoplasm] + 3.5162e-11 prot_Q06708 [cytoplasm] → phosphate [vacuolar membrane] + 1-phosphatidyl-1D-myo-inositol 3-phosphate (1-18:1, 2-18:1) [vacuolar membrane]
   Genes: VAC14 [YLR386W] and FIG4 [YNL325C]

2008. 1-phosphatidyl-1D-myo-inositol 3-phosphate (1-18:1, 2-18:1) transport, vacuolar membrane-ER membrane
   1-phosphatidyl-1D-myo-inositol 3-phosphate (1-18:1, 2-18:1) [vacuolar membrane] → 1-phosphatidyl-1D-myo-inositol 3-phosphate (1-18:1, 2-18:1) [endoplasmic reticulum membrane]

2009. 1-phosphatidyl-1D-myo-inositol 3-phosphate (1-18:1, 2-18:1) transport, vacuolar membrane-ER membrane (reversible)
   1-phosphatidyl-1D-myo-inositol 3-phosphate (1-18:1, 2-18:1) [endoplasmic reticulum membrane] → 1-phosphatidyl-1D-myo-inositol 3-phosphate (1-18:1, 2-18:1) [vacuolar membrane]

2010. 1-phosphatidyl-1D-myo-inositol 3-phosphate (1-18:1, 2-18:1) transport, vacuolar membrane-Golgi membrane
   1-phosphatidyl-1D-myo-inositol 3-phosphate (1-18:1, 2-18:1) [vacuolar membrane] → 1-phosphatidyl-1D-myo-inositol 3-phosphate (1-18:1, 2-18:1) [Golgi membrane]

2011. 1-phosphatidyl-1D-myo-inositol 3-phosphate (1-18:1, 2-18:1) transport, vacuolar membrane-Golgi membrane (reversible)
   1-phosphatidyl-1D-myo-inositol 3-phosphate (1-18:1, 2-18:1) [Golgi membrane] → 1-phosphatidyl-1D-myo-inositol 3-phosphate (1-18:1, 2-18:1) [vacuolar membrane]

2012. draw_prot_P42884
   41.9906 prot_pool → prot_P42884  (cytoplasm)
   Genes: AAD14 [YNL331C]

2013. Putative aryl-alcohol dehydrogenase AAD3 (EC 1.1.1.-) (No1)
   pmet_r_4175 + 3.655e-10 prot_P42884 → H+ + NADH + 3-chlorobenzaldehyde  (cytoplasm)
   Genes: AAD14 [YNL331C]

2014. Putative aryl-alcohol dehydrogenase AAD3 (EC 1.1.1.-) (reversible) (arm)
   H+ + NADH + 3-chlorobenzaldehyde → pmet_r_4175_REV  (cytoplasm)
   Genes: AAD14 [YNL331C] or YPL088W

2015. Putative aryl-alcohol dehydrogenase AAD3 (EC 1.1.1.-) (reversible) (No1)
   1.2626e-09 prot_P42884 + pmet_r_4175_REV → NAD + 3-chlorobenzyl alcohol  (cytoplasm)
   Genes: AAD14 [YNL331C]

2016. Putative aryl-alcohol dehydrogenase AAD3 (EC 1.1.1.-) (arm)
   NAD + 3-chlorobenzyl alcohol → pmet_r_4175  (cytoplasm)
   Genes: AAD14 [YNL331C] or YPL088W

2017. Putative aryl-alcohol dehydrogenase AAD3 (EC 1.1.1.-) (No2)
   pmet_r_4175 + 3.655e-10 prot_Q02895 → H+ + NADH + 3-chlorobenzaldehyde  (cytoplasm)
   Genes: YPL088W

2018. Putative aryl-alcohol dehydrogenase AAD3 (EC 1.1.1.-) (reversible) (No2)
   1.2626e-09 prot_Q02895 + pmet_r_4175_REV → NAD + 3-chlorobenzyl alcohol  (cytoplasm)
   Genes: YPL088W

2019. Putative aryl-alcohol dehydrogenase AAD3 (EC 1.1.1.-) (No1)
   3.655e-10 prot_P42884 + pmet_r_4176 → H+ + NADH + 3-hydroxybenzaldehyde  (cytoplasm)
   Genes: AAD14 [YNL331C]

2020. Putative aryl-alcohol dehydrogenase AAD3 (EC 1.1.1.-) (reversible) (arm)
   H+ + NADH + 3-hydroxybenzaldehyde → pmet_r_4176_REV  (cytoplasm)
   Genes: AAD14 [YNL331C] or YPL088W

2021. Putative aryl-alcohol dehydrogenase AAD3 (EC 1.1.1.-) (reversible) (No1)
   1.2626e-09 prot_P42884 + pmet_r_4176_REV → NAD + 3-hydroxybenzyl alcohol  (cytoplasm)
   Genes: AAD14 [YNL331C]

2022. Putative aryl-alcohol dehydrogenase AAD3 (EC 1.1.1.-) (arm)
   NAD + 3-hydroxybenzyl alcohol → pmet_r_4176  (cytoplasm)
   Genes: AAD14 [YNL331C] or YPL088W

2023. Putative aryl-alcohol dehydrogenase AAD3 (EC 1.1.1.-) (No2)
   3.655e-10 prot_Q02895 + pmet_r_4176 → H+ + NADH + 3-hydroxybenzaldehyde  (cytoplasm)
   Genes: YPL088W

2024. Putative aryl-alcohol dehydrogenase AAD3 (EC 1.1.1.-) (reversible) (No2)
   1.2626e-09 prot_Q02895 + pmet_r_4176_REV → NAD + 3-hydroxybenzyl alcohol  (cytoplasm)
   Genes: YPL088W

2025. Putative aryl-alcohol dehydrogenase AAD3 (EC 1.1.1.-) (No1)
   3.655e-10 prot_P42884 + pmet_r_4177 → H+ + NADH + 3-methylbenzaldehyde  (cytoplasm)
   Genes: AAD14 [YNL331C]

2026. Putative aryl-alcohol dehydrogenase AAD3 (EC 1.1.1.-) (reversible) (arm)
   H+ + NADH + 3-methylbenzaldehyde → pmet_r_4177_REV  (cytoplasm)
   Genes: AAD14 [YNL331C] or YPL088W

2027. Putative aryl-alcohol dehydrogenase AAD3 (EC 1.1.1.-) (reversible) (No1)
   1.2626e-09 prot_P42884 + pmet_r_4177_REV → NAD + 3-methylbenzyl alcohol  (cytoplasm)
   Genes: AAD14 [YNL331C]

2028. Putative aryl-alcohol dehydrogenase AAD3 (EC 1.1.1.-) (arm)
   NAD + 3-methylbenzyl alcohol → pmet_r_4177  (cytoplasm)
   Genes: AAD14 [YNL331C] or YPL088W

2029. Putative aryl-alcohol dehydrogenase AAD3 (EC 1.1.1.-) (No2)
   3.655e-10 prot_Q02895 + pmet_r_4177 → H+ + NADH + 3-methylbenzaldehyde  (cytoplasm)
   Genes: YPL088W